Nucleotides and nucleic acids in Psychroserpens jangbogonensis PAMC 27130
Subsystem of EMBL GEMs Psychroserpens jangbogonensis PAMC 27130, a genome-scale metabolic model of Psychroserpens jangbogonensis PAMC 27130. It holds 3 reactions and 3 genes.
The model file names no subsystems; reactions are grouped by the subsystem or pathway that their identifiers have in BiGG, VMH, KEGG or MetaCyc, so a group may be only a fragment of its pathway.

1. Deoxycytidine kinase (ADADir), EC 2.7.1.145, 2.7.1.213, 2.7.1.74
   ATP + Deoxycytidine → ADP + DCMP + H+  (cytosol)
   Genes: WP_033961177.1

2. Deoxyinosine kinase (DINSK)
   ATP + Deoxyinosine → ADP + DIMP  (cytosol)
   Genes: WP_033957832.1

3. Phosphoribosylaminoimidazole synthetase (PRAIS_1), EC 6.3.3.1
   ATP + 2-(Formamido)-N1-(5-phospho-D-ribosyl)acetamidine → ADP + 5-amino-1-(5-phospho-D-ribosyl)imidazole + H+ + Phosphate  (cytosol)
   Genes: WP_033956644.1